A KEGG organism pathway
Organism: Pseudomonas marginalis (Prokaryotes > Bacteria > other Gammaproteobacteria > Pseudomonas)
Projected from a reference pathway through KEGG orthologs, so not all of it need apply to this organism.
Only part of this genome's gene assignments is listed here.

## Reaction sequence 1 (genes listed for only part of it)
1) Tetrahydrofolate <=> 5,10-Methylenetetrahydrofolate. 5,10-Methylenetetrahydrofolate + Glycine + H2O <=> Tetrahydrofolate + L-Serine (R00945, EC 2.1.2.1). Catalysed by glycine hydroxymethyltransferase: glyA (U0037_26760), glyA (U0037_28410).
2) 5,10-Methylenetetrahydrofolate <=> 5,10-Methenyltetrahydrofolate. 5,10-Methylenetetrahydrofolate + NADP+ <=> 5,10-Methenyltetrahydrofolate + NADPH (R01220, EC 1.5.1.5). Catalysed by methylenetetrahydrofolate dehydrogenase (NADP+) / methenyltetrahydrofolate cyclohydrolase: folD (U0037_11645), folD (U0037_11685), folD (U0037_19650).
3) 5,10-Methenyltetrahydrofolate <=> 10-Formyltetrahydrofolate. 5,10-Methenyltetrahydrofolate + H2O <=> 10-Formyltetrahydrofolate + H+ (R01655, EC 3.5.4.9). Catalysed by methylenetetrahydrofolate dehydrogenase (NADP+) / methenyltetrahydrofolate cyclohydrolase: folD.
4) 10-Formyltetrahydrofolate <=> Tetrahydrofolate. Reaction R00943.

## Reaction sequence 2 (genes listed for only part of it)
1) L-Methionine => S-Adenosyl-L-methionine. Orthophosphate + Diphosphate + S-Adenosyl-L-methionine <=> ATP + L-Methionine + H2O (R00177, EC 2.5.1.6). Catalysed by S-adenosylmethionine synthetase: metK (U0037_28695).
2) S-Adenosyl-L-methionine => S-Adenosyl-L-homocysteine. Reaction R04858.
3) S-Adenosyl-L-homocysteine => L-Homocysteine. S-Adenosyl-L-homocysteine + H2O <=> Adenosine + L-Homocysteine (R00192, EC 3.13.2.1). Catalysed by adenosylhomocysteinase: ahcY (U0037_28750).
4) L-Serine + L-Homocysteine => L-Cystathionine. Reaction R01290.

## Further reactions
Choline => Betaine aldehyde. Choline + Acceptor <=> Betaine aldehyde + Reduced acceptor (R01025, EC 1.1.99.1). Catalysed by choline dehydrogenase: betA (U0037_28585).
5-Methyltetrahydrofolate <=> Tetrahydrofolate. 5-Methyltetrahydrofolate + L-Homocysteine <=> Tetrahydrofolate + L-Methionine (R00946, EC 2.1.1.13). Catalysed by 5-methyltetrahydrofolate--homocysteine methyltransferase: metH (U0037_13335).
Tetrahydrofolate <=> 5,10-Methylenetetrahydrofolate. [Protein]-S8-aminomethyldihydrolipoyllysine + Tetrahydrofolate <=> Dihydrolipoylprotein + 5,10-Methylenetetrahydrofolate + Ammonia (R04125, EC 2.1.2.10). Catalysed by glycine cleavage system T protein (aminomethyltransferase): gcvT (U0037_24520), gcvT (U0037_29510).
Dihydrofolate <=> Tetrahydrofolate. Tetrahydrofolate + NAD+ <=> Dihydrofolate + NADH + H+ (R00936, EC 1.5.1.3). Catalysed by dihydromonapterin reductase / dihydrofolate reductase: folM (U0037_25845).
Dihydrofolate <=> Tetrahydrofolate. Tetrahydrofolate + NADP+ <=> Dihydrofolate + NADPH + H+ (R00939, EC 1.5.1.3). Catalysed by dihydromonapterin reductase / dihydrofolate reductase: folM.
5,10-Methylenetetrahydrofolate => 5-Methyltetrahydrofolate. 5-Methyltetrahydrofolate + NAD+ <=> 5,10-Methylenetetrahydrofolate + NADH + H+ (R07168, EC 1.5.1.54). Catalysed by methylenetetrahydrofolate reductase (NADH): metF (U0037_28755).
5,10-Methenyltetrahydrofolate => Folinic acid. Folinic acid <=> 5,10-Methenyltetrahydrofolate + H2O (R02300, EC 2.1.2.10). Catalysed by glycine cleavage system T protein (aminomethyltransferase): gcvT.
5,10-Methenyltetrahydrofolate => Tetrahydrofolate. 5'-Phosphoribosylglycinamide + 5,10-Methenyltetrahydrofolate + H2O <=> 5'-Phosphoribosyl-N-formylglycinamide + Tetrahydrofolate (R04326, EC 2.1.2.2). Catalysed by phosphoribosylglycinamide formyltransferase 1: purN (U0037_22565).
10-Formyltetrahydrofolate => Tetrahydrofolate. 10-Formyltetrahydrofolate + H2O <=> Formate + Tetrahydrofolate (R00944, EC 3.5.1.10). Catalysed by formyltetrahydrofolate deformylase: purU (U0037_11650), purU (U0037_11705), purU (U0037_24715), purU (U0037_28385).
10-Formyltetrahydrofolate <=> Tetrahydrofolate. 10-Formyltetrahydrofolate + 5'-Phosphoribosylglycinamide <=> Tetrahydrofolate + 5'-Phosphoribosyl-N-formylglycinamide (R04325, EC 2.1.2.2). Catalysed by phosphoribosylglycinamide formyltransferase 1: purN.
10-Formyltetrahydrofolate <=> Tetrahydrofolate. 10-Formyltetrahydrofolate + 1-(5'-Phosphoribosyl)-5-amino-4-imidazolecarboxamide <=> Tetrahydrofolate + 1-(5'-Phosphoribosyl)-5-formamido-4-imidazolecarboxamide (R04560, EC 2.1.2.3). Catalysed by phosphoribosylaminoimidazolecarboxamide formyltransferase / IMP cyclohydrolase: purH (U0037_03045).

## Other genes on the map
gcvP (U0037_24510): glycine cleavage system P protein (glycine dehydrogenase) [K00281; EC 1.4.4.2]
lpdA (U0037_09105): dihydrolipoyl dehydrogenase [K00382; EC 1.8.1.4]
lpdA (U0037_19825): dihydrolipoyl dehydrogenase [K00382; EC 1.8.1.4]
gcvH (U0037_24505): glycine cleavage system H protein [K02437]
gcvH (U0037_29505): glycine cleavage system H protein [K02437]

Name of this pathway: One carbon pool by folate - Pseudomonas marginalis
KEGG pathway pmab00670
Class: Metabolism > Metabolism of cofactors and vitamins

## Modules complete in this genome
Glycine cleavage system (M00621)
